Efferocytosis - Frieseomelitta varia
KEGG pathway fvi04148
Organism: Frieseomelitta varia (Eukaryotes > Animals > Insects > Hymenoptera)
The steps and any description are KEGG's general ones. This genome's genes are matched to them by orthology.
Class: Cellular Processes > Transport and catabolism

Interactions and regulation (reference wiring, genes placed by orthology):
* 122533259 [ANO4] changes state to Phosphatidylserine.
* 122537654 [XKR4_6_7] changes state to Phosphatidylserine.
* ATP8A/122537485 [ATP11] binds CDC50.
* ATP8A/122537485 [ATP11] changes state to Phosphatidylserine.
* Prostaglandin E2 activates 122526847 [PTGER4].
* 122526847 [PTGER4] indirectly activates CrebB.
* drpr binds 122527811 [GULP1].
* 122527811 [GULP1] activates Mtl/Rac1/122535341 [RAC1].
* Mtl/Rac1/122535341 [RAC1] activates ldd.
* hop phosphorylates rl.
* Dsor1 phosphorylates rl.
* rl indirectly induces expression of SERCA.
* SERCA indirectly inhibits 122536476 [CAMK2].
* 122536476 [CAMK2] phosphorylates 122529829 [P38].
* 122529829 [P38] phosphorylates MAPk-Ak2.
* Crk activates mbc by binding.
* mbc activates Mtl/Rac1/122535341 [RAC1].
* Ced-12 binds mbc.
* Rab5 binds Vps8 group (Vps8, Vps11, Vps16A, dor, car).
* Mkp3 inhibits rl.
* NAD+ activates Sirt1.
* Sirt1 activates exd.
* Vps11 group (Vps11, Vps16A, dor, car, Vps39, lt) binds Rab7.

Genes:
* 122528568: caspase-1-like [K04397; EC 3.4.22.60]
* 122532654: caspase-like [K04397; EC 3.4.22.60]
* Sk2 (122535943): sphingosine kinase 1 [K04718; EC 2.7.1.91]
* iPLA2-VIA (122530364): 85/88 kDa calcium-independent phospholipase A2 [K16343; EC 3.1.1.4]
* ldd (122531776): uncharacterized protein LOC122531776 isoform X1 [K05641]
* Tace (122527570): ADAM 17-like protease [K06059; EC 3.4.24.86]
* kuz (122532762): disintegrin and metalloproteinase domain-containing protein 10 [K06704; EC 3.4.24.81]
* 122536336: disintegrin and metalloproteinase domain-containing protein 10-like isoform X1 [K06704; EC 3.4.24.81]
* 122528408: disintegrin and metalloproteinase domain-containing protein 10-like isoform X1 [K06704; EC 3.4.24.81]
* 122531796: hypoxia-inducible factor 1-alpha isoform X1 [K08268]
* tgo (122536282): aryl hydrocarbon receptor nuclear translocator homolog isoform X1 [K09097]
* hop (122535427): tyrosine-protein kinase hopscotch isoform X1 [K04447; EC 2.7.10.2]
* rl (122535817): mitogen-activated protein kinase 1 [K04371; EC 2.7.11.24]
* Dsor1 (122537895): dual specificity mitogen-activated protein kinase kinase dSOR1 [K04368; EC 2.7.12.2]
* 122526847: prostaglandin E2 receptor EP2 subtype isoform X1 [K04261]
* CrebB (122536690): cyclic AMP-responsive element-binding protein 1 isoform X1 [K05870]
* SERCA (122528233): calcium-transporting ATPase sarcoplasmic/endoplasmic reticulum type isoform X1 [K05853; EC 7.2.2.10]
* 122536476: calcium/calmodulin-dependent protein kinase type II alpha chain-like [K04515; EC 2.7.11.17]
* 122529829: mitogen-activated protein kinase p38b-like isoform X1 [K04441; EC 2.7.11.24]
* MAPk-Ak2 (122526866): MAP kinase-activated protein kinase 2 isoform X1 [K04443; EC 2.7.11.1]
* Mkp3 (122528901): dual specificity protein phosphatase Mpk3 isoform X1 [K04459; EC 3.1.3.16, 3.1.3.48]
* 122533259: anoctamin-4 [K19499]
* 122537654: XK-related protein 6 [K26811]
* ATP8A (122537071): probable phospholipid-transporting ATPase IA isoform X1 [K14802; EC 7.6.2.1]
* 122537485: phospholipid-transporting ATPase IF-like isoform X1 [K26934; EC 7.6.2.1]
* CDC50 (122527593): cell cycle control protein 50A isoform X1 [K26935]
* Fak (122539094): uncharacterized protein LOC122539094 isoform X1 [K05725; EC 2.7.10.2]
* Crk (122534516): adapter molecule Crk isoform X1 [K04438]
* Ced-12 (122534612): engulfment and cell motility protein 1 isoform X1 [K12366]
* mbc (122529799): dedicator of cytokinesis protein 1 isoform X1 [K13708]
* Mtl (122528573): ras-related C3 botulinum toxin substrate 1 [K04392]
* Rac1 (122529714): ras-related protein Rac1 [K04392]
* 122535341: ras-like GTP-binding protein RhoL isoform X1 [K04392]
* Calr (122527135): calreticulin [K08057]
* drpr (122527729): protein draper isoform X1 [K24068]
* 122527811: PTB domain-containing engulfment adapter protein 1-like [K23285]
* Rab5 (122533035): ras-related protein Rab-5C [K07887, K07888]
* Vps8 (122536275): vacuolar protein sorting-associated protein 8 homolog [K20178]
* Vps11 (122536499): vacuolar protein sorting-associated protein 11 homolog [K20179]
* Vps16A (122528537): vacuolar protein sorting-associated protein 16 homolog isoform X1 [K20180]
* dor (122537594): vacuolar protein sorting-associated protein 18 homolog isoform X1 [K20181]
* car (122534895): vacuolar protein sorting-associated protein 33A [K20182]
* Rab14 (122528799): ras-related protein Rab-14 [K07881]
* Vps39 (122527254): vam6/Vps39-like protein [K20183]
* lt (122529457): vacuolar protein sorting-associated protein 41 homolog isoform X1 [K20184]
* Rab7 (122538464): ras-related protein Rab-7a [K07897; EC 3.6.5.2]
* arg (122528235): arginase, hepatic [K01476; EC 3.5.3.1]
* 122531909: ornithine decarboxylase 2-like [K01581; EC 4.1.1.17]
* 122533997: ornithine decarboxylase-like [K01581; EC 4.1.1.17]
* whd (122538052): carnitine O-palmitoyltransferase 1, liver isoform isoform X1 [K08765; EC 2.3.1.21]
* 122530813: cytochrome b-c1 complex subunit Rieske, mitochondrial-like [K00411; EC 7.1.1.8]
* RFeSP (122532536): cytochrome b-c1 complex subunit Rieske, mitochondrial isoform X1 [K00411; EC 7.1.1.8]
* Sirt1 (122528551): NAD-dependent protein deacetylase sirtuin-1 [K11411; EC 2.3.1.286]
* exd (122535442): homeobox protein extradenticle isoform X1 [K09355]
* 122529722: lipase 3-like [K01052; EC 3.1.1.13]
* 122538447: lipase 3-like [K01052; EC 3.1.1.13]
* 122539045: lipase 3-like [K01052; EC 3.1.1.13]
* 122535431: lipase 3-like [K01052; EC 3.1.1.13]
* 122537034: lipase 3-like isoform X1 [K01052; EC 3.1.1.13]
* 122532157: phospholipase A2 group XV-like isoform X1 [K06129; EC 3.1.1.5]
* Glut1 (122529220): glucose transporter type 1 isoform X1 [K07299]
* 122539178: solute carrier family 2, facilitated glucose transporter member 1-like isoform X1 [K07299]
* 122530434: tyrosine-protein phosphatase corkscrew isoform X1 [K07293; EC 3.1.3.48]
